UDP-N-acetyl-alpha-D-glucosamine biosynthesis in Haloarcula hispanica N601

Class: Nucleotide-sugar biosynthesis. Proteins placed by automatic annotation (unreviewed entries).

Sub-pathway: UDP-N-acetyl-alpha-D-glucosamine from N-acetyl-alpha-D-glucosamine 1-phosphate
Step 1 of 1: UDP-N-acetylglucosamine diphosphorylase (EC 2.7.7.23); glucosamine-1-phosphate N-acetyltransferase (EC 2.3.1.157). Genes: HISP_02510 (V5TK89), HISP_08605 (V5TNC3)
  N-acetyl-alpha-D-glucosamine 1-phosphate + UTP + H(+) = UDP-N-acetyl-alpha-D-glucosamine + diphosphate [RHEA:13509]
  alpha-D-glucosamine 1-phosphate + acetyl-CoA = N-acetyl-alpha-D-glucosamine 1-phosphate + CoA + H(+) [RHEA:13725]
